Pathway: Toluene degradation - Klebsiella pneumoniae subsp. pneumoniae KPNIH30
KEGG pathway kpw00623
Organism: Klebsiella pneumoniae subsp. pneumoniae KPNIH30 (Prokaryotes > Bacteria > Enterobacteria > Klebsiella)
The steps and any description are KEGG's general ones. This genome's genes are matched to them by orthology.
Class: Metabolism > Xenobiotics biodegradation and metabolism

Toluene degradation, toluene => benzoate (module M00538, partly present)
1) Toluene => Benzyl alcohol. Reaction R02550. No gene is listed for this step.
2) Benzyl alcohol => Benzaldehyde. Benzyl alcohol + NAD+ <=> Benzaldehyde + NADH + H+ (R01763, EC 1.1.1.90). Catalysed by aryl-alcohol dehydrogenase: KPNIH30_14905.
3) Benzaldehyde => Benzoate. Benzaldehyde + NAD+ + H2O <=> Benzoate + NADH + H+ (R01419, EC 1.2.1.28). Catalysed by benzaldehyde dehydrogenase (NAD): KPNIH30_14760.

Further reactions
3-Hydroxybenzaldehyde => 3-Hydroxybenzoate. 3-Hydroxybenzaldehyde + NAD+ + H2O <=> 3-Hydroxybenzoate + NADH + H+ (R07667, EC 1.2.1.28). Catalysed by benzaldehyde dehydrogenase (NAD): KPNIH30_14760.
4-Hydroxybenzaldehyde => 4-Hydroxybenzoate. 4-Hydroxybenzaldehyde + NAD+ + H2O <=> 4-Hydroxybenzoate + NADH + H+ (R01293, EC 1.2.1.28). Catalysed by benzaldehyde dehydrogenase (NAD): KPNIH30_14760.
4-Methylcatechol => 3-Methyl-cis,cis-hexadienedioate. 4-Methylcatechol + Oxygen <=> 3-Methyl-cis,cis-hexadienedioate (R05299, EC 1.13.11.1). Catalysed by catechol 1,2-dioxygenase: KPNIH30_14525.
3-Methyl-cis,cis-hexadienedioate => 4-Methylmuconolactone. 4-Methylmuconolactone <=> 3-Methyl-cis,cis-hexadienedioate (R05300, EC 5.5.1.1). Catalysed by muconate cycloisomerase: KPNIH30_14535.
3-Methyl-cis,cis-hexadienedioate <=> 3-Methylmuconolactone (R09229, EC 5.5.1.1). Catalysed by muconate cycloisomerase: KPNIH30_14535.
3-Chloro-2-methyldienelactone => 3-Chloro-2-methylmaleylacetate. 3-Chloro-2-methyldienelactone + H2O <=> 3-Chloro-2-methylmaleylacetate (R09220, EC 3.1.1.45). Catalysed by carboxymethylenebutenolidase: KPNIH30_00935.
2-Chloro-5-methyl-cis-dienelactone => 2-Chloro-5-methylmaleylacetate. 2-Chloro-5-methyl-cis-dienelactone + H2O <=> 2-Chloro-5-methylmaleylacetate (R09222, EC 3.1.1.45). Catalysed by carboxymethylenebutenolidase: KPNIH30_00935.

Compounds on the reference map, across all species
Succinyl-CoA; 4-Hydroxybenzoate; Benzoate; 3,4-Dihydroxybenzoate; Benzaldehyde; Benzoyl-CoA; Benzyl alcohol; 3-Hydroxybenzoate; 4-Hydroxybenzaldehyde; Toluene; 3-Cresol; 4-Cresol; o-Cresol; 4-Sulfobenzoate; 2,3-Dihydroxytoluene; 3-Hydroxybenzaldehyde; 3-Hydroxybenzyl alcohol; 3-Methyl-cis,cis-hexadienedioate; 3-Methylmuconolactone; 4-Methylmuconolactone; Toluene-cis-dihydrodiol; Toluene-4-sulfonate; 4-Sulfobenzyl alcohol; 4-Sulfobenzaldehyde; 4-Methylcatechol; Benzylsuccinate; Benzylsuccinyl-CoA; E-Phenylitaconyl-CoA; (2S)-[(R)-Hydroxy(phenyl)methyl]succinyl-CoA; (S)-2-Benzoylsuccinyl-CoA; 2,4-Dimethylphenol; 2,4-Dichlorotoluene; 4,6-Dichloro-3-methyl-cis-1,2-dihydroxycyclohexa-3,5-diene; 4,6-Dichloro-3-methylcatechol; 3,5-Dichloro-2-methylmuconate; 2-Chloro-5-methyl-cis-dienelactone; 2-Chloro-5-methylmaleylacetate; 5-Methylmaleylacetate; 2-Methyl-3-oxoadipate; 3,5-Dichloro-2-methylmuconolactone; 3-Chloro-2-methyldienelactone; 3-Chloro-2-methylmaleylacetate; 4-Methyl-3-oxoadipate-enol-lactone; 4-Methyl-3-oxoadipate; 4-Hydroxy-3-methylbenzaldehyde; 4-Hydroxy-3-methylbenzoate; 4-Hydroxyisophthalate

Related pathways
Benzoate degradation; Xylene degradation
